Protein biosynthesis > organelle machinery > mitochondrial ribosome > mitochondrial ribosome-associated proteins > regulatory protein (PNM1)
Setaria italica, MapMan bin assignment (PLAZA 5.0)

Identifier: 17.7.1.3.1
Parent bin: Protein biosynthesis > organelle machinery > mitochondrial ribosome > mitochondrial ribosome-associated proteins

Genes assigned to this bin (1):
- Seita.2G382300
